Fatty acid biosynthesis in Actinokineospora bangkokensis

Class: Lipid metabolism. Proteins placed by automatic annotation (unreviewed entries).

Member: beta-ketoacyl-[acyl-carrier-protein] synthase III (EC 2.3.1.180). Genes: fabH (BJP25_07020, A0A1Q9LU01)
  malonyl-[ACP] + acetyl-CoA + H(+) = 3-oxobutanoyl-[ACP] + CO2 + CoA [RHEA:12080]
Member: beta-ketoacyl-[acyl-carrier-protein] synthase III (EC 2.3.1.180); branched-chain beta-ketoacyl-[acyl-carrier-protein] synthase (EC 2.3.1.300). Genes: fabH (BJP25_09885, A0A1Q9LQ09)
  malonyl-[ACP] + acetyl-CoA + H(+) = 3-oxobutanoyl-[ACP] + CO2 + CoA [RHEA:12080]
  2-methylpropanoyl-CoA + malonyl-[ACP] + H(+) = 4-methyl-3-oxopentanoyl-[ACP] + CO2 + CoA [RHEA:42268]
  3-methylbutanoyl-CoA + malonyl-[ACP] + H(+) = 5-methyl-3-oxohexanoyl-[ACP] + CO2 + CoA [RHEA:42272]
  (2S)-2-methylbutanoyl-CoA + malonyl-[ACP] + H(+) = (4S)-4-methyl-3-oxohexanoyl-[ACP] + CO2 + CoA [RHEA:42276]
Member: 3-oxoacyl-[acyl-carrier-protein] reductase (EC 1.1.1.100). Genes: BJP25_15500 (A0A1Q9LNS0)
  a (3R)-hydroxyacyl-[ACP] + NADP(+) = a 3-oxoacyl-[ACP] + NADPH + H(+) [RHEA:17397]
Member: beta-ketoacyl-[acyl-carrier-protein] synthase I (EC 2.3.1.41); beta-ketoacyl-[acyl-carrier-protein] synthase II (EC 2.3.1.179). Genes: BJP25_09875 (A0A1Q9LPZ2)
  a fatty acyl-[ACP] + malonyl-[ACP] + H(+) = a 3-oxoacyl-[ACP] + holo-[ACP] + CO2 [RHEA:22836]
  (9Z)-hexadecenoyl-[ACP] + malonyl-[ACP] + H(+) = 3-oxo-(11Z)-octadecenoyl-[ACP] + holo-[ACP] + CO2 [RHEA:55040]
Other members. Genes: acpP (BJP25_07015, A0A1Q9LTY0)
